Protein homeostasis > ubiquitin-proteasome system > ubiquitin-fold protein deconjugation > ubiquitin deconjugation > OTU deubiquitinase activities > deubiquitinase (OTU5)
Avicennia marina, MapMan bin assignment (PLAZA 5.0)

Identifier: 19.2.3.1.2.4
Parent bin: Protein homeostasis > ubiquitin-proteasome system > ubiquitin-fold protein deconjugation > ubiquitin deconjugation > OTU deubiquitinase activities

Genes assigned to this bin (1):
- MSTRG.16494
